Organism: Natronococcus occultus SP4, genome GCF_000328685.1 (Euryarchaeota); 10 of 11 orthologous groups of one pathway present.

- PrsA, Phosphoribosylpyrophosphate synthetase (COG0462; EC 2.7.6.1): NATOC_RS00340 (WP_015319411.1, 285 aa)
  D-ribose 5-phosphate + ATP = 5-phospho-alpha-D-ribose 1-diphosphate + AMP + H(+)
- HisG, ATP phosphoribosyltransferase (COG0040; EC 2.4.2.17): NATOC_RS18975 (WP_015323101.1, 285 aa)
  1-(5-phospho-beta-D-ribosyl)-ATP + diphosphate = 5-phospho-alpha-D-ribose 1-diphosphate + ATP
- HisI2, Phosphoribosyl-ATP pyrophosphohydrolase (COG0140; EC 3.6.1.31): NATOC_RS11630 (WP_015321645.1, 94 aa)
  1-(5-phospho-beta-D-ribosyl)-ATP + H2O = 1-(5-phospho-beta-D-ribosyl)-5'-AMP + diphosphate + H(+)
- HisI1, Phosphoribosyl-AMP cyclohydrolase (COG0139; EC 3.5.4.19): NATOC_RS18805 (WP_015323068.1, 121 aa)
  1-(5-phospho-beta-D-ribosyl)-5'-AMP + H2O = 1-(5-phospho-beta-D-ribosyl)-5-[(5-phospho-beta-D-ribosylamino)methylideneamino]imidazole-4-carboxamide
- HisA, Phosphoribosylformimino-5-aminoimidazole carboxamide ribonucleotide (ProFAR) isomerase (COG0106; EC 5.3.1.16): NATOC_RS00265 (WP_015319395.1, 246 aa)
  1-(5-phospho-beta-D-ribosyl)-5-[(5-phospho-beta-D-ribosylamino)methylideneamino]imidazole-4-carboxamide = 5-[(5-phospho-1-deoxy-D-ribulos-1-ylimino)methylamino]-1-(5-phospho-beta-D-ribosyl)imidazole-4-carboxamide
- HisF, Imidazole glycerol-phosphate, synthase subunit (COG0107; EC 4.3.2.10): NATOC_RS08055 (WP_015320937.1, 271 aa)
  5-[(5-phospho-1-deoxy-D-ribulos-1-ylimino)methylamino]-1-(5-phospho-beta-D-ribosyl)imidazole-4-carboxamide + L-glutamine = D-erythro-1-(imidazol-4-yl)glycerol 3-phosphate + 5-amino-1-(5-phospho-beta-D-ribosyl)imidazole-4-carboxamide + L-glutamate + H(+)
- HisH, Imidazole glycerol-phosphate synthase, glutamine amidotransferase subunit (COG0118; EC 4.3.2.10): NATOC_RS10750 (WP_015321466.1, 220 aa)
  5-[(5-phospho-1-deoxy-D-ribulos-1-ylimino)methylamino]-1-(5-phospho-beta-D-ribosyl)imidazole-4-carboxamide + L-glutamine = D-erythro-1-(imidazol-4-yl)glycerol 3-phosphate + 5-amino-1-(5-phospho-beta-D-ribosyl)imidazole-4-carboxamide + L-glutamate + H(+)
- HisB2, Imidazole glycerol-phosphate dehydratase (COG0131; EC 4.2.1.19): NATOC_RS00250 (WP_015319392.1, 195 aa)
  D-erythro-1-(imidazol-4-yl)glycerol 3-phosphate = 3-(imidazol-4-yl)-2-oxopropyl phosphate + H2O
- HIS2, Histidinol phosphatase, PHP family (COG1387; EC 3.1.3.15): NATOC_RS11225 (WP_015321566.1, 261 aa), NATOC_RS12255 (WP_015321762.1, 583 aa)
  L-histidinol phosphate + H2O = L-histidinol + phosphate
- HisD, Histidinol dehydrogenase (COG0141; EC 1.1.1.23): NATOC_RS08355 (WP_015320998.1, 427 aa), NATOC_RS14020 (WP_015322112.1, 433 aa)
  L-histidinol + 2 NAD(+) + H2O = L-histidine + 2 NADH + 3 H(+)
Not found in this genome: HisB1/GmhB (COG0241)

Pathway or system: Histidine biosynthesis.
